XMP biosynthesis via de novo pathway in Streptomyces mobaraensis

Class: Purine metabolism. Proteins placed by automatic annotation (unreviewed entries).

Sub-pathway: XMP from IMP
Step 1 of 1: IMP dehydrogenase (EC 1.1.1.205). Genes: guaB (FRZ00_22615, A0A5N5W4Z3)
  IMP + NAD(+) + H2O = XMP + NADH + H(+) [RHEA:11708]
